Pathway: Ubiquinone and other terpenoid-quinone biosynthesis - Cronobacter muytjensii
KEGG pathway cmw00130
Organism: Cronobacter muytjensii (Prokaryotes > Bacteria > Enterobacteria > Cronobacter)
Derived from the reference map by orthology, which does not show that the pathway is active here.
Class: Metabolism > Metabolism of cofactors and vitamins

[Menaquinone biosynthesis, chorismate (+ polyprenyl-PP) => menaquinol (module M00116, complete in this genome)]
1. Chorismate <=> Isochorismate (R01717, EC 5.4.4.2). Catalysed by isochorismate synthase: AFK63_03910; menaquinone-specific isochorismate synthase: AFK63_04690.
2. Isochorismate => 2-Succinyl-5-enolpyruvyl-6-hydroxy-3-cyclohexene-1-carboxylate. Isochorismate + 2-Oxoglutarate <=> 2-Succinyl-5-enolpyruvyl-6-hydroxy-3-cyclohexene-1-carboxylate + CO2 (R08165, EC 2.2.1.9). Catalysed by 2-succinyl-5-enolpyruvyl-6-hydroxy-3-cyclohexene-1-carboxylate synthase: AFK63_04695.
3. 2-Succinyl-5-enolpyruvyl-6-hydroxy-3-cyclohexene-1-carboxylate => (1R,6R)-6-Hydroxy-2-succinylcyclohexa-2,4-diene-1-carboxylate. 2-Succinyl-5-enolpyruvyl-6-hydroxy-3-cyclohexene-1-carboxylate <=> (1R,6R)-6-Hydroxy-2-succinylcyclohexa-2,4-diene-1-carboxylate + Pyruvate (R08166, EC 4.2.99.20). Catalysed by 2-succinyl-6-hydroxy-2,4-cyclohexadiene-1-carboxylate synthase: AFK63_04700.
4. (1R,6R)-6-Hydroxy-2-succinylcyclohexa-2,4-diene-1-carboxylate => 2-Succinylbenzoate. 2-Succinylbenzoate + H2O <=> (1R,6R)-6-Hydroxy-2-succinylcyclohexa-2,4-diene-1-carboxylate (R04031, EC 4.2.1.113). Catalysed by o-succinylbenzoate synthase: AFK63_04710.
5. 2-Succinylbenzoate => 2-Succinylbenzoyl-CoA. ATP + 2-Succinylbenzoate + CoA <=> AMP + Diphosphate + 2-Succinylbenzoyl-CoA (R04030, EC 6.2.1.26). Catalysed by o-succinylbenzoate---CoA ligase: AFK63_04715.
6. 2-Succinylbenzoyl-CoA <=> 1,4-Dihydroxy-2-naphthoyl-CoA. 2-Succinylbenzoyl-CoA <=> 1,4-Dihydroxy-2-naphthoyl-CoA + H2O (R07263, EC 4.1.3.36). Catalysed by naphthoate synthase: AFK63_04705.
7. 1,4-Dihydroxy-2-naphthoyl-CoA => 1,4-Dihydroxy-2-naphthoate. 1,4-Dihydroxy-2-naphthoyl-CoA + H2O <=> 1,4-Dihydroxy-2-naphthoate + CoA (R07262, EC 3.1.2.28). Catalysed by 1,4-dihydroxy-2-naphthoyl-CoA hydrolase: AFK63_09945.
8. 1,4-Dihydroxy-2-naphthoate + all-trans-Polyprenyl diphosphate => Demethylmenaquinol. all-trans-Polyprenyl diphosphate + 1,4-Dihydroxy-2-naphthoate <=> Demethylmenaquinol + Diphosphate + CO2 (R10757, EC 2.5.1.74). Catalysed by 1,4-dihydroxy-2-naphthoate polyprenyltransferase: AFK63_17640.
9. Demethylmenaquinol => Menaquinol. Demethylmenaquinol + S-Adenosyl-L-methionine <=> Menaquinol + S-Adenosyl-L-homocysteine (R09736, EC 2.1.1.163). Catalysed by demethylmenaquinone methyltransferase / 2-methoxy-6-polyprenyl-1,4-benzoquinol methylase: ubiE (AFK63_17140).

[Ubiquinone biosynthesis, prokaryotes, chorismate (+ polyprenyl-PP) => ubiquinol (module M00117, complete in this genome)]
1. Chorismate <=> 4-Hydroxybenzoate. 4-Hydroxybenzoate + Pyruvate <=> Chorismate (R01302, EC 4.1.3.40). Catalysed by chorismate lyase: ubiC (AFK63_00765).
2. 4-Hydroxybenzoate + all-trans-Polyprenyl diphosphate => 4-Hydroxy-3-polyprenylbenzoate. all-trans-Polyprenyl diphosphate + 4-Hydroxybenzoate <=> 4-Hydroxy-3-polyprenylbenzoate + Diphosphate (R05000, EC 2.5.1.39). Catalysed by 4-hydroxybenzoate polyprenyltransferase: ubiA (AFK63_00770).
3. 4-Hydroxy-3-polyprenylbenzoate => 2-Polyprenylphenol. 2-Polyprenylphenol + CO2 <=> 4-Hydroxy-3-polyprenylbenzoate (R04985, EC 4.1.1.98). Catalysed by 4-hydroxy-3-polyprenylbenzoate decarboxylase: AFK63_17095; flavin prenyltransferase: AFK63_02875, AFK63_04485.
4. 2-Polyprenylphenol => 2-Polyprenyl-6-hydroxyphenol. 2-Polyprenylphenol + NADPH + H+ + Oxygen <=> 2-Polyprenyl-6-hydroxyphenol + NADP+ + H2O (R08768, EC 1.14.13.240). Catalysed by 2-polyprenylphenol 6-hydroxylase: AFK63_02295.
5. 2-Polyprenyl-6-hydroxyphenol => 2-Polyprenyl-6-methoxyphenol. 2-Polyprenyl-6-hydroxyphenol + S-Adenosyl-L-methionine <=> 2-Polyprenyl-6-methoxyphenol + S-Adenosyl-L-homocysteine (R08769, EC 2.1.1.222). Catalysed by 2-polyprenyl-6-hydroxyphenyl methylase / 3-demethylubiquinone-9 3-methyltransferase: AFK63_04785.
6. 2-Polyprenyl-6-methoxyphenol => 2-Methoxy-6-all-trans-polyprenyl-1,4-benzoquinol. 2-Polyprenyl-6-methoxyphenol + Oxygen <=> 2-Methoxy-6-all-trans-polyprenyl-1,4-benzoquinol + H2O (R12658, EC 1.14.13.-). Catalysed by 2-octaprenyl-6-methoxyphenol hydroxylase: AFK63_02290.
7. 2-Methoxy-6-all-trans-polyprenyl-1,4-benzoquinol => 5-Methoxy-2-methyl-3-(all-trans-polyprenyl)benzene-1,4-diol. S-Adenosyl-L-methionine + 2-Methoxy-6-all-trans-polyprenyl-1,4-benzoquinol <=> S-Adenosyl-L-homocysteine + 5-Methoxy-2-methyl-3-(all-trans-polyprenyl)benzene-1,4-diol (R09737, EC 2.1.1.201). Catalysed by demethylmenaquinone methyltransferase / 2-methoxy-6-polyprenyl-1,4-benzoquinol methylase: ubiE.
8. 5-Methoxy-2-methyl-3-(all-trans-polyprenyl)benzene-1,4-diol => 3-Demethylubiquinol. 5-Methoxy-2-methyl-3-(all-trans-polyprenyl)benzene-1,4-diol + Reduced acceptor + Oxygen <=> 3-Demethylubiquinol + Acceptor + H2O (R12067, EC 1.14.99.60). Catalysed by 3-demethoxyubiquinol 3-hydroxylase: ubiF (AFK63_12785).
9. 3-Demethylubiquinol => Ubiquinol. S-Adenosyl-L-methionine + 3-Demethylubiquinol <=> S-Adenosyl-L-homocysteine + Ubiquinol (R12657, EC 2.1.1.64). Catalysed by 2-polyprenyl-6-hydroxyphenyl methylase / 3-demethylubiquinone-9 3-methyltransferase: AFK63_04785.

[Ubiquinone biosynthesis, O2-independent, prokaryotes, chorismate (+ polyprenyl-PP) => ubiquinol (module M00989, complete in this genome)]
1. Chorismate <=> 4-Hydroxybenzoate. Reaction R01302 (ubiC), as in step 1 of module M00117.
2. 4-Hydroxybenzoate + all-trans-Polyprenyl diphosphate => 4-Hydroxy-3-polyprenylbenzoate. Reaction R05000 (ubiA), as in step 2 of module M00117.
3. 4-Hydroxy-3-polyprenylbenzoate => 2-Polyprenylphenol. Reaction R04985 (AFK63_17095, AFK63_02875, AFK63_04485), as in step 3 of module M00117.
4. 2-Polyprenylphenol => 2-Polyprenyl-6-hydroxyphenol. 2-Polyprenylphenol + Prephenate + Acceptor <=> 2-Polyprenyl-6-hydroxyphenol + Phenylpyruvate + CO2 + Reduced acceptor (R13439, EC 1.97.1.15). Catalysed by 2-(all-trans-polyprenyl)phenol 6-hydroxylase (prephenate) UbiU: AFK63_16290; 2-(all-trans-polyprenyl)phenol 6-hydroxylase (prephenate) UbiV: AFK63_16295.
5. 2-Polyprenyl-6-hydroxyphenol => 2-Polyprenyl-6-methoxyphenol. Reaction R08769 (AFK63_04785), as in step 5 of module M00117.
6. 2-Polyprenyl-6-methoxyphenol => 2-Methoxy-6-all-trans-polyprenyl-1,4-benzoquinol. 2-Polyprenyl-6-methoxyphenol + Prephenate + Acceptor <=> 2-Methoxy-6-all-trans-polyprenyl-1,4-benzoquinol + Phenylpyruvate + CO2 + Reduced acceptor (R13440, EC 1.97.1.15). Catalysed by 2-(all-trans-polyprenyl)phenol 6-hydroxylase (prephenate) UbiU: AFK63_16290; 2-(all-trans-polyprenyl)phenol 6-hydroxylase (prephenate) UbiV: AFK63_16295.
7. 2-Methoxy-6-all-trans-polyprenyl-1,4-benzoquinol => 5-Methoxy-2-methyl-3-(all-trans-polyprenyl)benzene-1,4-diol. Reaction R09737 (ubiE), as in step 7 of module M00117.
8. 5-Methoxy-2-methyl-3-(all-trans-polyprenyl)benzene-1,4-diol => 3-Demethylubiquinol. 5-Methoxy-2-methyl-3-(all-trans-polyprenyl)benzene-1,4-diol + Prephenate + Acceptor <=> 3-Demethylubiquinol + Phenylpyruvate + CO2 + Reduced acceptor (R13441, EC 1.97.1.15). Catalysed by 2-(all-trans-polyprenyl)phenol 6-hydroxylase (prephenate) UbiU: AFK63_16290; 2-(all-trans-polyprenyl)phenol 6-hydroxylase (prephenate) UbiV: AFK63_16295.
9. 3-Demethylubiquinol => Ubiquinol. Reaction R12657 (AFK63_04785), as in step 9 of module M00117.

[Further reactions]
  Phylloquinone => Phylloquinol. Phylloquinone + NADH + H+ <=> Phylloquinol + NAD+ (R03816, EC 1.6.5.2). Catalysed by NAD(P)H dehydrogenase (quinone): AFK63_07160; NAD(P)H dehydrogenase (quinone): AFK63_11310; NAD(P)H dehydrogenase (quinone): AFK63_01335.
  Links 2-Polyprenyl-3-methyl-6-methoxy-1,4-benzoquinone and 2-Polyprenyl-3-methyl-5-hydroxy-6-methoxy-1,4-benzoquinone. 2-Polyprenyl-3-methyl-6-methoxy-1,4-benzoquinone + Reduced acceptor + Oxygen <=> 2-Polyprenyl-3-methyl-5-hydroxy-6-methoxy-1,4-benzoquinone + Acceptor + H2O (R08775, EC 1.14.13.-). Catalysed by 3-demethoxyubiquinol 3-hydroxylase: ubiF.
  Menaquinone => Menaquinol. Menaquinone + H+ + NADH <=> Menaquinol + NAD+ (R02964, EC 1.6.5.2). Catalysed by NAD(P)H dehydrogenase (quinone): AFK63_07160; NAD(P)H dehydrogenase (quinone): AFK63_11310; NAD(P)H dehydrogenase (quinone): AFK63_01335.
  2-Polyprenyl-6-methoxyphenol + Oxygen <=> 2-Polyprenyl-6-methoxy-1,4-benzoquinone + H2O (R08773, EC 1.14.13.-). Catalysed by 2-octaprenyl-6-methoxyphenol hydroxylase: AFK63_02290.
  2-Polyprenyl-6-methoxy-1,4-benzoquinone + S-Adenosyl-L-methionine <=> 2-Polyprenyl-3-methyl-6-methoxy-1,4-benzoquinone + S-Adenosyl-L-homocysteine (R08774). Catalysed by demethylmenaquinone methyltransferase / 2-methoxy-6-polyprenyl-1,4-benzoquinol methylase: ubiE.

[Other genes on the map]
  AFK63_16285: hypothetical protein [K24843]

[Modules complete in this genome]
  Menaquinone biosynthesis, chorismate (+ polyprenyl-PP) => menaquinol (M00116)
  Ubiquinone biosynthesis, prokaryotes, chorismate (+ polyprenyl-PP) => ubiquinol (M00117)
  Ubiquinone biosynthesis, O2-independent, prokaryotes, chorismate (+ polyprenyl-PP) => ubiquinol (M00989)
